Organism: Legionella sainthelensi. Proteins placed by automatic annotation (unreviewed entries).

Sub-pathway: (R)-pantoate from 3-methyl-2-oxobutanoate
Step 1 of 2: 3-methyl-2-oxobutanoate hydroxymethyltransferase (EC 2.1.2.11). Genes: panB (CAB17_06040, A0A2H5FJF6)
  (6R)-5,10-methylene-5,6,7,8-tetrahydrofolate + 3-methyl-2-oxobutanoate + H2O = 2-dehydropantoate + (6S)-5,6,7,8-tetrahydrofolate [RHEA:11824]

Sub-pathway: beta-alanine from L-aspartate
Step 1 of 1: aspartate 1-decarboxylase (EC 4.1.1.11). Genes: panD (CAB17_04150, A0A2H5FIH8)
  L-aspartate + H(+) = beta-alanine + CO2 [RHEA:19497]

Sub-pathway: (R)-pantothenate from (R)-pantoate and beta-alanine
Step 1 of 1: pantoate--beta-alanine ligase (AMP-forming) (EC 6.3.2.1). Genes: panC (CAB17_06035, A0A2H5FJF9)
  (R)-pantoate + beta-alanine + ATP = (R)-pantothenate + AMP + diphosphate + H(+) [RHEA:10912]

Pathway: (R)-pantothenate biosynthesis (cofactor biosynthesis) in Legionella sainthelensi.
